AGORA2 Flavonifractor plautii ERR1022406: Glycine, serine, alanine, and threonine metabolism
Organism: Flavonifractor plautii ERR1022406
15 reactions and 20 genes.

- L-aspartate + ATP => 4-Phospho-L-aspartate + ADP in the cytosol. aspartate kinase, irreversible, encoded by ERR1022406.contigs.RAST.CDS.1286.
- L-Aspartate 4-semialdehyde + Nicotinamide adenine dinucleotide phosphate + hydrogenphosphate <=> 4-Phospho-L-aspartate + proton + Nicotinamide adenine dinucleotide phosphate - reduced in the cytosol. aspartate-semialdehyde dehydrogenase (EC 1.2.1.11), encoded by ERR1022406.contigs.RAST.CDS.5193.
- L-homoserine + Nicotinamide adenine dinucleotide <=> L-Aspartate 4-semialdehyde + proton + Nicotinamide adenine dinucleotide - reduced in the cytosol. homoserine dehydrogenase (NADH) (EC 1.1.1.3), encoded by ERR1022406.contigs.RAST.CDS.1287.
- L-homoserine + Nicotinamide adenine dinucleotide phosphate <=> L-Aspartate 4-semialdehyde + proton + Nicotinamide adenine dinucleotide phosphate - reduced in the cytosol. homoserine dehydrogenase (NADPH) (EC 1.1.1.3), encoded by ERR1022406.contigs.RAST.CDS.1287.
- ATP + L-homoserine => ADP + proton + O-phosphonato-L-homoserine(2-) in the cytosol. homoserine kinase (EC 2.7.1.39), encoded by ERR1022406.contigs.RAST.CDS.369.
- Water + O-phosphonato-L-homoserine(2-) => hydrogenphosphate + L-threonine in the cytosol. Threonine Synthase (EC 4.2.3.1), encoded by ERR1022406.contigs.RAST.CDS.1116 or ERR1022406.contigs.RAST.CDS.3905.
- L-threonine => Acetaldehyde + Glycine in the cytosol. Threonine aldolase, encoded by ERR1022406.contigs.RAST.CDS.1627.
- Glycine + proton + Lipoylprotein => S-Aminomethyldihydrolipoylprotein + Carbon dioxide in the cytosol. glycine-cleavage complex (EC 1.4.4.2), encoded by ERR1022406.contigs.RAST.CDS.2846 or ERR1022406.contigs.RAST.CDS.2847.
- S-Aminomethyldihydrolipoylprotein + 5,6,7,8-Tetrahydrofolate => Dihydrolipolprotein + 5,10-Methylenetetrahydrofolate + Ammonium in the cytosol. glycine cleavage complex (EC 2.1.2.10), encoded by ERR1022406.contigs.RAST.CDS.2848 and ERR1022406.contigs.RAST.CDS.2849.
- Dihydrolipolprotein + Nicotinamide adenine dinucleotide => proton + Lipoylprotein + Nicotinamide adenine dinucleotide - reduced in the cytosol. glycine-cleavage complex (EC 1.8.1.4), encoded by (ERR1022406.contigs.RAST.CDS.2848 and unknown gene) or (ERR1022406.contigs.RAST.CDS.2847 and ERR1022406.contigs.RAST.CDS.2848 and ERR1022406.contigs.RAST.CDS.2846).
- L-serine + 5,6,7,8-Tetrahydrofolate <=> Glycine + Water + 5,10-Methylenetetrahydrofolate in the cytosol. Glycine Hydroxymethyltransferase, Reversible (EC 2.1.2.1), encoded by ERR1022406.contigs.RAST.CDS.4997.
- L-threonine => 2-Oxobutanoate + Ammonium in the cytosol. L-Threonine Deaminase (EC 4.3.1.19), encoded by ERR1022406.contigs.RAST.CDS.3242.
- 3-Phospho-D-glycerate + Nicotinamide adenine dinucleotide <=> 3-phosphonatooxypyruvate(3-) + proton + Nicotinamide adenine dinucleotide - reduced in the cytosol. 3-Phospho-D-glycerateNAD+ 2-oxidoreductase (EC 1.1.1.95), encoded by ERR1022406.contigs.RAST.CDS.2258 or ERR1022406.contigs.RAST.CDS.3013 or ERR1022406.contigs.RAST.CDS.2929 or ERR1022406.contigs.RAST.CDS.2779.
- 3-phosphonatooxypyruvate(3-) + L-glutamate => 2-Oxoglutarate + O-Phospho-L-serine in the cytosol. Phosphoserine Transaminase (EC 2.6.1.52), encoded by ERR1022406.contigs.RAST.CDS.2260 or ERR1022406.contigs.RAST.CDS.2259.
- Water + O-Phospho-L-serine => hydrogenphosphate + L-serine in the cytosol. Phosphoserine Phosphatase (L-Serine) (EC 3.1.3.3), encoded by ERR1022406.contigs.RAST.CDS.5419 or ERR1022406.contigs.RAST.CDS.369.

Genes: ERR1022406.contigs.RAST.CDS.5193, ERR1022406.contigs.RAST.CDS.1286, ERR1022406.contigs.RAST.CDS.2846, ERR1022406.contigs.RAST.CDS.2847, ERR1022406.contigs.RAST.CDS.2848, ERR1022406.contigs.RAST.CDS.2849, ERR1022406.contigs.RAST.CDS.4997, ERR1022406.contigs.RAST.CDS.1287, ERR1022406.contigs.RAST.CDS.369, ERR1022406.contigs.RAST.CDS.2258, ERR1022406.contigs.RAST.CDS.3013, ERR1022406.contigs.RAST.CDS.2929, ERR1022406.contigs.RAST.CDS.2779, ERR1022406.contigs.RAST.CDS.2260, ERR1022406.contigs.RAST.CDS.2259, ERR1022406.contigs.RAST.CDS.5419, ERR1022406.contigs.RAST.CDS.1627, ERR1022406.contigs.RAST.CDS.3242, ERR1022406.contigs.RAST.CDS.1116, ERR1022406.contigs.RAST.CDS.3905